One subsystem of EMBL GEMs Aeromonas eucrenophila CECT 4224, a genome-scale metabolic model of Aeromonas eucrenophila CECT 4224: 13 reactions and 25 genes.
The model file names no subsystems; reactions are grouped by the subsystem or pathway that their identifiers have in BiGG, VMH, KEGG or MetaCyc, so a group may be only a fragment of its pathway.

1. Alanyl aminopeptidase (cys-gly), EC 3.4.13.18
   Cys-Gly + H2O → L-Cysteine + Glycine  (cytosol)
   Genes: WP_033129105.1 or WP_033131697.1 or WP_042638272.1 or WP_042640711.1 or WP_042644270.1

2. Cysteine Desulfhydrase, EC 4.4.1.8
   L-Cysteine + H2O → Hydrogen sulfide + Ammonium + Pyruvate  (cytosol)
   Genes: WP_042637965.1 or WP_042642663.1 or WP_042642799.1

3. Cysteine synthase, EC 2.5.1.65
   O-Acetyl-L-serine + Hydrogen sulfide → Acetate + L-Cysteine + H+  (cytosol)
   Genes: WP_042639851.1 or WP_042642028.1

4. Cysteine desulfurase
   L-Cysteine → L-Alanine + Sulfur  (cytosol)
   Genes: WP_033129105.1

5. Sulfate adenyltransferase, EC 2.7.7.4
   ATP + GTP + H2O + Sulfate → Adenosine 5'-phosphosulfate + GDP + Phosphate + Diphosphate  (cytosol)
   Genes: WP_042644447.1 or (WP_033128808.1 and WP_042643572.1)

6. Adenylyl-sulfate kinase, EC 2.7.1.25
   Adenosine 5'-phosphosulfate + ATP → ADP + H+ + 3'-Phosphoadenylyl sulfate  (cytosol)
   Genes: WP_042643570.1

7. Phosphoadenylyl-sulfate reductase (thioredoxin), EC 1.8.4.8
   3'-Phosphoadenylyl sulfate + Reduced thioredoxin → 2 H+ + Adenosine 3',5'-bisphosphate + Sulfite + Oxidized thioredoxin  (cytosol)
   Genes: WP_025328829.1 or WP_042638050.1 or WP_042644215.1 or (WP_025328829.1 and WP_042644215.1) or (WP_042638050.1 and WP_042644215.1)

8. 3',5'-bisphosphate nucleotidase, EC 3.1.3.7
   H2O + Adenosine 3',5'-bisphosphate → AMP + Phosphate  (cytosol)
   Genes: WP_042641502.1

9. Sulfite reductase  NADPH2, EC 1.8.1.2
   5 H+ + 3 NADPH + Sulfite → 3 H2O + Hydrogen sulfide + 3 NADP+  (cytosol)
   Genes: WP_042641116.1 or (WP_042644211.1 and WP_042644213.1)

10. Phosphoadenylyl-sulfate reductase (glutaredoxin), EC 1.8.4.8
   Glutaredoxin (reduced) + 3'-Phosphoadenylyl sulfate → Glutaredoxin (oxidized) + 2 H+ + Adenosine 3',5'-bisphosphate + Sulfite  (cytosol)
   Genes: WP_033131583.1 or WP_042642206.1 or WP_042644215.1 or (WP_033131583.1 and WP_042644215.1) or (WP_042642206.1 and WP_042644215.1)

11. Serine O-acetyltransferase, EC 2.3.1.30
   Acetyl-CoA + L-Serine ⇌ O-Acetyl-L-serine + CoA  (cytosol)
   Genes: WP_042639377.1

12. O-acetyl-L-serine sulfhydrylase, EC 2.5.1.47
   O-Acetyl-L-serine + Thiosulfate → Acetate + S-Sulfo-L-cysteine  (cytosol)
   Genes: WP_033130813.1 or WP_042642028.1

13. S-sulfo-L-cysteine sulfite lyase
   2 Reduced glutathione + S-Sulfo-L-cysteine → L-Cysteine + Oxidized glutathione + H+ + Sulfite  (cytosol)

Subsystem: Cysteine Metabolism